A KEGG organism pathway
Organism: Methylobacterium aquaticum (Prokaryotes > Bacteria > Alphaproteobacteria > Methylobacterium)
The steps and any description are KEGG's general ones. This genome's genes are matched to them by orthology.

Interactions and regulation (reference wiring, genes placed by orthology)
nifS activates sseA.
nifS activates sirA.
moaD binds thiF.
moaD activates moaE.
nifS activates thiF.

Genes
nifS (Maq22A_c16300): cysteine desulfurase [K04487; EC 2.8.1.7]
sseA (Maq22A_c17725): 3-mercaptopyruvate sulfurtransferase [K01011; EC 2.8.1.1, 2.8.1.2]
sseA (Maq22A_c22825): thiosulfate sulfurtransferase [K01011; EC 2.8.1.1, 2.8.1.2]
sirA (Maq22A_c11565): SirA family protein [K04085; EC 2.8.1.-]
trmU (Maq22A_c03585): thiouridylase [K00566; EC 2.8.1.13]
moaE (Maq22A_c20960): molybdopterin synthase catalytic subunit [K03635; EC 2.8.1.12]
moaA (Maq22A_c12010): molybdenum cofactor biosynthesis protein [K03639; EC 4.1.99.22]
moaD (Maq22A_c10395): molybdenum cofactor biosynthesis protein MoaD [K03636]
thiF (Maq22A_c22325): adenylyltransferase [K21029; EC 2.7.7.80]
moaC (Maq22A_c22870): molybdenum cofactor biosynthesis protein MoaC [K03637; EC 4.6.1.17]
moaB (Maq22A_1p34265): molybdenum cofactor biosynthesis protein B1 [K03638; EC 2.7.7.75]
Maq22A_c24800: thiamine biosynthesis protein ThiS [K03154]

This pathway is Sulfur relay system - Methylobacterium aquaticum.
KEGG pathway maqu04122
Class: Genetic Information Processing > Folding, sorting and degradation
